Organism: Trochodendron aralioides
Source: MapMan bin assignment (PLAZA 5.0)

Genes assigned to this bin (4):
TAR362G0781, TAR383G0854, TAR624G0926, TAR636G1820

MapMan bin: Polyamine metabolism > spermidine biosynthesis > thermospermine synthase
Identifier: 8.2.4
Parent bin: Polyamine metabolism > spermidine biosynthesis
